A KEGG organism pathway
Organism: Geobacter metallireducens (Prokaryotes > Bacteria > Thermodesulfobacteriota > Geobacter)
Genes are placed on KEGG's reference pathway by orthology. The organism may not use every step.

[Reaction sequence 1]
1) D-Fructose 6-phosphate => D-Glucosamine 6-phosphate. L-Glutamine + D-Fructose 6-phosphate <=> L-Glutamate + D-Glucosamine 6-phosphate (R00768, EC 2.6.1.16). Catalysed by glutamine---fructose-6-phosphate transaminase (isomerizing): glmS-1 (Gmet_0104), glmS-2 (Gmet_1487).
2) D-Glucosamine 6-phosphate <=> alpha-D-Glucosamine 1-phosphate. alpha-D-Glucosamine 1-phosphate <=> D-Glucosamine 6-phosphate (R02060, EC 5.4.2.10). Catalysed by phosphoglucosamine mutase: glmM (Gmet_1886).
3) alpha-D-Glucosamine 1-phosphate => N-Acetyl-alpha-D-glucosamine 1-phosphate. Acetyl-CoA + alpha-D-Glucosamine 1-phosphate <=> CoA + N-Acetyl-alpha-D-glucosamine 1-phosphate (R05332, EC 2.3.1.157). Catalysed by bifunctional UDP-N-acetylglucosamine pyrophosphorylase / glucosamine-1-phosphate N-acetyltransferase: glmU (Gmet_0103).
4) N-Acetyl-alpha-D-glucosamine 1-phosphate => UDP-N-acetyl-alpha-D-glucosamine. UTP + N-Acetyl-alpha-D-glucosamine 1-phosphate <=> Diphosphate + UDP-N-acetyl-alpha-D-glucosamine (R00416, EC 2.7.7.23). Catalysed by bifunctional UDP-N-acetylglucosamine pyrophosphorylase / glucosamine-1-phosphate N-acetyltransferase: glmU.
5) UDP-N-acetyl-alpha-D-glucosamine => UDP-N-acetyl-3-(1-carboxyvinyl)-D-glucosamine. Phosphoenolpyruvate + UDP-N-acetyl-alpha-D-glucosamine <=> UDP-N-acetyl-3-(1-carboxyvinyl)-D-glucosamine + Orthophosphate (R00660, EC 2.5.1.7). Catalysed by UDP-N-acetylglucosamine 1-carboxyvinyltransferase: murA (Gmet_0382).
6) UDP-N-acetyl-3-(1-carboxyvinyl)-D-glucosamine => UDP-N-acetylmuramate. UDP-N-acetylmuramate + NAD+ <=> UDP-N-acetyl-3-(1-carboxyvinyl)-D-glucosamine + NADH + H+ (R03191, EC 1.3.1.98). Catalysed by UDP-N-acetylmuramate dehydrogenase: murB (Gmet_0414). Alternatively: UDP-N-acetylmuramate + NADP+ <=> UDP-N-acetyl-3-(1-carboxyvinyl)-D-glucosamine + NADPH + H+ (R03192, EC 1.3.1.98). Catalysed by UDP-N-acetylmuramate dehydrogenase: murB.

[Reaction sequence 2]
1) D-Fructose 6-phosphate <=> D-Mannose 6-phosphate. D-Mannose 6-phosphate <=> D-Fructose 6-phosphate (R00772, EC 5.3.1.8). Catalysed by mannose-6-phosphate isomerase: Gmet_2471.
2) D-Mannose 6-phosphate <=> D-Mannose 1-phosphate (R01818, EC 5.4.2.8). Catalysed by mannose-1-phosphate guanylyltransferase / phosphomannomutase: Gmet_3178.
3) D-Mannose 1-phosphate <=> GDP-mannose. GTP + D-Mannose 1-phosphate <=> Diphosphate + GDP-mannose (R00885, EC 2.7.7.13). Catalysed by mannose-1-phosphate guanylyltransferase: Gmet_1104; mannose-1-phosphate guanylyltransferase / phosphomannomutase: Gmet_3178.
4) GDP-mannose => GDP-4-dehydro-6-deoxy-D-mannose. GDP-mannose <=> GDP-4-dehydro-6-deoxy-D-mannose + H2O (R00888, EC 4.2.1.47). Catalysed by GDPmannose 4,6-dehydratase: gmd-1 (Gmet_1311), gmd-2 (Gmet_1488).
5) GDP-4-dehydro-6-deoxy-D-mannose => GDP-4-amino-4,6-dideoxy-alpha-D-mannose. GDP-4-amino-4,6-dideoxy-alpha-D-mannose + 2-Oxoglutarate <=> GDP-4-dehydro-6-deoxy-D-mannose + L-Glutamate (R10460, EC 2.6.1.102). Catalysed by perosamine synthetase: Gmet_2016.

[Reaction sequence 3]
1) UDP-glucose => UDP-glucuronate. UDP-glucose + H2O + 2 NAD+ <=> UDP-glucuronate + 2 NADH + 2 H+ (R00286, EC 1.1.1.22). Catalysed by UDPglucose 6-dehydrogenase: ugd (Gmet_1430).
2) UDP-glucuronate <=> UDP-D-galacturonate (R01385, EC 5.1.3.6). Catalysed by UDP-glucuronate 4-epimerase: uge (Gmet_2330).

[Reaction sequence 4 (genes listed for only part of it)]
1) alpha-D-Glucose => alpha-D-Glucose 6-phosphate. ATP + alpha-D-Glucose <=> ADP + alpha-D-Glucose 6-phosphate (R01786, EC 2.7.1.2). Catalysed by glucokinase: Gmet_1639.
2) alpha-D-Glucose 6-phosphate <=> D-Glucose 1-phosphate. Reaction R00959. No gene is listed for this step.
3) D-Glucose 1-phosphate <=> UDP-glucose. UTP + D-Glucose 1-phosphate <=> Diphosphate + UDP-glucose (R00289, EC 2.7.7.9). Catalysed by UTP--glucose-1-phosphate uridylyltransferase: galU (Gmet_1159).

[Further reactions]
UDP-glucuronate => UDP-D-xylose. UDP-glucuronate <=> UDP-D-xylose + CO2 (R01384, EC 4.1.1.35). Catalysed by UDP-glucuronate decarboxylase: uxs (Gmet_1431).
alpha-D-Galactose 1-phosphate <=> UDP-alpha-D-galactose. UDP-glucose + alpha-D-Galactose 1-phosphate <=> D-Glucose 1-phosphate + UDP-alpha-D-galactose (R00955, EC 2.7.7.12). Catalysed by UDPglucose--hexose-1-phosphate uridylyltransferase: galT (Gmet_3176).
UDP-glucose <=> UDP-alpha-D-galactose (R00291, EC 5.1.3.2). Catalysed by UDP-glucose 4-epimerase: galE-2 (Gmet_1486), galE-1 (Gmet_2329).
UDP-N-acetyl-alpha-D-glucosamine <=> UDP-N-acetyl-D-mannosamine (R00420, EC 5.1.3.14). Catalysed by UDP-N-acetylglucosamine 2-epimerase (non-hydrolysing): Gmet_1489, Gmet_1504.
alpha-D-Glucose 6-phosphate <=> beta-D-Fructose 6-phosphate (R02740, EC 5.3.1.9). Catalysed by glucose-6-phosphate isomerase: pgi (Gmet_2458).
alpha-D-Glucose 6-phosphate <=> D-Fructose 6-phosphate (R13199, EC 5.3.1.9). Catalysed by glucose-6-phosphate isomerase: pgi.
D-Glucose 1-phosphate <=> ADP-glucose. ATP + D-Glucose 1-phosphate <=> Diphosphate + ADP-glucose (R00948, EC 2.7.7.27). Catalysed by glucose-1-phosphate adenylyltransferase: Gmet_2768.
D-Glucose 1-phosphate => dTDP-glucose. dTTP + D-Glucose 1-phosphate <=> Diphosphate + dTDP-glucose (R02328, EC 2.7.7.24). Catalysed by glucose-1-phosphate thymidylyltransferase: rmlA (Gmet_0924).
D-Mannose => D-Mannose 6-phosphate. Protein N(pi)-phospho-L-histidine + D-Mannose <=> Protein histidine + D-Mannose 6-phosphate (R02630, EC 2.7.1.191). Catalysed by mannose PTS system EIIA component: Gmet_1287.
D-Fructose => D-Fructose 6-phosphate. ATP + D-Fructose <=> ADP + D-Fructose 6-phosphate (R00760, EC 2.7.1.4). Catalysed by fructokinase: mak (Gmet_2805).

This pathway is Amino sugar and nucleotide sugar metabolism - Geobacter metallireducens.
KEGG pathway gme00520
Class: Metabolism > Glycan biosynthesis and metabolism

[Modules complete in this genome]
UDP-GlcNAc biosynthesis, prokaryotes, Fru-6P => UDP-GlcNAc (M00909)
UDP-MurNAc biosynthesis, Fru-6P => UDP-MurNAc (M00995)
UDP-GlcA/GalA biosynthesis, UDP-Glc => UDP-GlcA => UDP-GalA (M00999)
GDP-D-Rha4N biosynthesis, Fru-6P => GDP-D-Rha4N (M01006)
GDP-Man biosynthesis, Fru-6P => GDP-Man (M01000)
